# Vesicle trafficking > Golgi-ER retrograde trafficking > Coat protein I (COPI) coatomer machinery > coat protein complex > subunit alpha

Organism: Oryza sativa ssp. indica
Source: MapMan bin assignment (PLAZA 5.0)

Genes assigned to this bin (3):
- OsR498G0306914600.01
- OsR498G0306915200.01
- OsR498G0916739400.01

Identifier: 22.2.1.1.1
Parent bin: Vesicle trafficking > Golgi-ER retrograde trafficking > Coat protein I (COPI) coatomer machinery > coat protein complex
